EMBL GEMs Idiomarina loihiensis L2TR: Alanine and Aspartate Metabolism
Organism: Idiomarina loihiensis L2TR
6 reactions and 6 genes.
The model file names no subsystems; reactions are grouped by the subsystem or pathway that their identifiers have in BiGG, VMH, KEGG or MetaCyc, so a group may be only a fragment of its pathway.

1. Alanine racemase (ALAR), EC 5.1.1.1
   L-Alanine <=> D-Alanine  (cytosol)
   Genes: alr [WP_011233304_1]

2. L-asparaginase (ASNNpp), EC 3.5.1.38
   L-Asparagine + H2O => L-Aspartate + Ammonium  (periplasm)
   Genes: ansA [WP_011234576_1]

3. L-asparaginase (ASNN), EC 3.5.1.38
   L-Asparagine + H2O => L-Aspartate + Ammonium  (cytosol)
   Genes: ansA [WP_011234576_1] or IL_RS07020 [WP_011234614_1]

4. Asparagine synthase (glutamine-hydrolysing) (ASNS1), EC 6.3.5.4
   L-Aspartate + ATP + L-Glutamine + H2O => AMP + L-Asparagine + L-Glutamate + H+ + Diphosphate  (cytosol)
   Genes: asnB [WP_011234769_1]

5. Aspartate transaminase (ASPTA), EC 2.6.1.1
   2-Oxoglutarate + L-Aspartate <=> L-Glutamate + Oxaloacetate  (cytosol)
   Genes: IL_RS09190 [WP_011235024_1]

6. Asparagine synthetase (ASNS2), EC 6.3.1.1
   L-Aspartate + ATP + Ammonium => AMP + L-Asparagine + H+ + Diphosphate  (cytosol)
   Genes: asnA [WP_011233945_1]